Isopentenyl diphosphate biosynthesis via mevalonate pathway in Xylaria grammica

Class: Isoprenoid biosynthesis. Proteins placed by automatic annotation (unreviewed entries).

Sub-pathway: isopentenyl diphosphate from (R)-mevalonate
Step 1 of 3: mevalonate kinase (EC 2.7.1.36). Genes: EKO27_g11752 (A0A439CMH9)
  (R)-mevalonate + ATP = (R)-5-phosphomevalonate + ADP + H(+) [RHEA:17065]
Step 2 of 3: phosphomevalonate kinase (EC 2.7.4.2). Genes: EKO27_g10809 (A0A439CQ63)
  (R)-5-phosphomevalonate + ATP = (R)-5-diphosphomevalonate + ADP [RHEA:16341]
Step 3 of 3: diphosphomevalonate decarboxylase (EC 4.1.1.33). Genes: EKO27_g1713 (A0A439DG28)
  (R)-5-diphosphomevalonate + ATP = isopentenyl diphosphate + ADP + CO2 + phosphate [RHEA:23732]

Not placed at a step:
Other members. Genes: EKO27_g391 (A0A439DJW5)
